A KEGG organism pathway
Organism: Halocatena salina (Prokaryotes > Archaea > Methanobacteriota > Halocatena)
The steps and any description are KEGG's general ones. This genome's genes are matched to them by orthology.

Reaction sequence 1 (genes listed for only part of it):
Step 1: L-Histidine => Urocanate. L-Histidine <=> Urocanate + Ammonia (R01168, EC 4.3.1.3). Catalysed by histidine ammonia-lyase: hutH (MW046_12005), MW046_13875.
Step 2: Urocanate => 4-Imidazolone-5-propanoate. 4-Imidazolone-5-propanoate <=> Urocanate + H2O (R02914, EC 4.2.1.49). Catalysed by urocanate hydratase: hutU (MW046_12020).
Step 3: 4-Imidazolone-5-propanoate => N-Formimino-L-glutamate. 4-Imidazolone-5-propanoate + H2O <=> N-Formimino-L-glutamate (R02288, EC 3.5.2.7). Catalysed by imidazolonepropionase: hutI (MW046_12010).
Step 4: N-Formimino-L-glutamate => N-Formyl-L-glutamate. Reaction R02286. No gene is listed for this step.
Step 5: N-Formyl-L-glutamate => L-Glutamate. Reaction R00525. No gene is listed for this step.
  Alternative to steps 4-5: N-Formimino-L-glutamate => L-Glutamate. N-Formimino-L-glutamate + H2O <=> L-Glutamate + Formamide (R02285, EC 3.5.3.8). Catalysed by formiminoglutamase: hutG (MW046_12015).

Reaction sequence 2 (genes listed for only part of it):
Step 1: 5-Phospho-alpha-D-ribose 1-diphosphate <=> 1-(5-Phospho-D-ribosyl)-ATP. 1-(5-Phospho-D-ribosyl)-ATP + Diphosphate <=> ATP + 5-Phospho-alpha-D-ribose 1-diphosphate (R01071, EC 2.4.2.17). Catalysed by ATP phosphoribosyltransferase: hisG (MW046_08595).
Step 2: 1-(5-Phospho-D-ribosyl)-ATP => Phosphoribosyl-AMP. Reaction R04035. No gene is listed for this step.
Step 3: Phosphoribosyl-AMP => 5-(5-Phospho-D-ribosylaminoformimino)-1-(5-phosphoribosyl)-imidazole-4-carboxamide. Phosphoribosyl-AMP + H2O <=> 5-(5-Phospho-D-ribosylaminoformimino)-1-(5-phosphoribosyl)-imidazole-4-carboxamide (R04037, EC 3.5.4.19). Catalysed by phosphoribosyl-AMP cyclohydrolase: hisI (MW046_04245).
Step 4: 5-(5-Phospho-D-ribosylaminoformimino)-1-(5-phosphoribosyl)-imidazole-4-carboxamide <=> N-(5'-Phospho-D-1'-ribulosylformimino)-5-amino-1-(5''-phospho-D-ribosyl)-4-imidazolecarboxamide (R04640, EC 5.3.1.16). Catalysed by phosphoribosylformimino-5-aminoimidazole carboxamide ribotide isomerase: hisA (MW046_08230).
Step 5: N-(5'-Phospho-D-1'-ribulosylformimino)-5-amino-1-(5''-phospho-D-ribosyl)-4-imidazolecarboxamide => D-erythro-1-(Imidazol-4-yl)glycerol 3-phosphate. N-(5'-Phospho-D-1'-ribulosylformimino)-5-amino-1-(5''-phospho-D-ribosyl)-4-imidazolecarboxamide + L-Glutamine <=> D-erythro-1-(Imidazol-4-yl)glycerol 3-phosphate + 1-(5'-Phosphoribosyl)-5-amino-4-imidazolecarboxamide + L-Glutamate (R04558, EC 4.3.2.10). Catalysed by imidazole glycerol-phosphate synthase subunit HisF: hisF (MW046_00785); imidazole glycerol-phosphate synthase subunit HisH: hisH (MW046_04085).
Step 6: D-erythro-1-(Imidazol-4-yl)glycerol 3-phosphate => 3-(Imidazol-4-yl)-2-oxopropyl phosphate. D-erythro-1-(Imidazol-4-yl)glycerol 3-phosphate <=> 3-(Imidazol-4-yl)-2-oxopropyl phosphate + H2O (R03457, EC 4.2.1.19). Catalysed by imidazoleglycerol-phosphate dehydratase: hisB (MW046_06520).
Step 7: 3-(Imidazol-4-yl)-2-oxopropyl phosphate <=> L-Histidinol phosphate. L-Histidinol phosphate + 2-Oxoglutarate <=> 3-(Imidazol-4-yl)-2-oxopropyl phosphate + L-Glutamate (R03243, EC 2.6.1.9). Catalysed by histidinol-phosphate aminotransferase: hisC (MW046_00930).
Step 8: L-Histidinol phosphate => L-Histidinol. Reaction R03013. No gene is listed for this step.
Step 9: L-Histidinol => L-Histidinal. L-Histidinol + NAD+ <=> L-Histidinal + NADH + H+ (R03012, EC 1.1.1.23). Catalysed by histidinol dehydrogenase: hisD (MW046_11830).
Step 10: L-Histidinal => L-Histidine. L-Histidinal + H2O + NAD+ <=> L-Histidine + NADH + H+ (R01163, EC 1.1.1.23). Catalysed by histidinol dehydrogenase: hisD.

Further reactions:
  Imidazole-4-acetaldehyde => Imidazole-4-acetate. Imidazole-4-acetaldehyde + NAD+ + H2O <=> Imidazole-4-acetate + NADH + H+ (R04065, EC 1.2.1.3). Catalysed by aldehyde dehydrogenase (NAD+): MW046_09770, MW046_09775, MW046_10220, MW046_13800, MW046_15215, MW046_18255.

Name of this pathway: Histidine metabolism - Halocatena salina
KEGG pathway haad00340
Class: Metabolism > Amino acid metabolism

Modules complete in this genome:
  Histidine degradation, histidine => N-formiminoglutamate => glutamate (M00045)
